RNA processing > RNA export > mRNA export regulation > ATP-dependent helicase (DBP5/LOS4)
Glycine max, MapMan bin assignment (MapMan store resource 533)

Identifier: 16.3.4.1
Parent bin: RNA processing > RNA export > mRNA export regulation

Genes assigned to this bin (2):
- LOC100784739 (DEAD-box ATP-dependent RNA helicase 38)
- LOC100778091 (DEAD-box ATP-dependent RNA helicase 38)
